Terpenoid backbone biosynthesis - Chromobacterium haemolyticum
KEGG pathway chae00900
Organism: Chromobacterium haemolyticum (Prokaryotes > Bacteria > Betaproteobacteria > Chromobacterium)
Derived from the reference map by orthology, which does not show that the pathway is active here.
Class: Metabolism > Metabolism of terpenoids and polyketides

C5 isoprenoid biosynthesis, non-mevalonate pathway (module M00096, partly present)
1. D-Glyceraldehyde 3-phosphate + Pyruvate <=> 1-Deoxy-D-xylulose 5-phosphate. Pyruvate + D-Glyceraldehyde 3-phosphate <=> 1-Deoxy-D-xylulose 5-phosphate + CO2 (R05636, EC 2.2.1.7). Catalysed by 1-deoxy-D-xylulose-5-phosphate synthase: dxs (CH06BL_16210).
2. 1-Deoxy-D-xylulose 5-phosphate => 2-C-Methyl-D-erythritol 4-phosphate. 2-C-Methyl-D-erythritol 4-phosphate + NADP+ <=> 1-Deoxy-D-xylulose 5-phosphate + NADPH + H+ (R05688, EC 1.1.1.267). Catalysed by 1-deoxy-D-xylulose-5-phosphate reductoisomerase: dxr (CH06BL_16040).
3. 2-C-Methyl-D-erythritol 4-phosphate => 4-(Cytidine 5'-diphospho)-2-C-methyl-D-erythritol. 2-C-Methyl-D-erythritol 4-phosphate + CTP <=> 4-(Cytidine 5'-diphospho)-2-C-methyl-D-erythritol + Diphosphate (R05633, EC 2.7.7.60). Catalysed by 2-C-methyl-D-erythritol 4-phosphate cytidylyltransferase: ispD (CH06BL_35100).
4. 4-(Cytidine 5'-diphospho)-2-C-methyl-D-erythritol => 2-Phospho-4-(cytidine 5'-diphospho)-2-C-methyl-D-erythritol. 4-(Cytidine 5'-diphospho)-2-C-methyl-D-erythritol + ATP <=> 2-Phospho-4-(cytidine 5'-diphospho)-2-C-methyl-D-erythritol + ADP (R05634, EC 2.7.1.148). Catalysed by 4-diphosphocytidyl-2-C-methyl-D-erythritol kinase: ispE (CH06BL_39910).
5. 2-Phospho-4-(cytidine 5'-diphospho)-2-C-methyl-D-erythritol => 2-C-Methyl-D-erythritol 2,4-cyclodiphosphate. 2-Phospho-4-(cytidine 5'-diphospho)-2-C-methyl-D-erythritol <=> 2-C-Methyl-D-erythritol 2,4-cyclodiphosphate + CMP (R05637, EC 4.6.1.12). Catalysed by 2-C-methyl-D-erythritol 2,4-cyclodiphosphate synthase: ispF (CH06BL_35090).
6. 2-C-Methyl-D-erythritol 2,4-cyclodiphosphate => 1-Hydroxy-2-methyl-2-butenyl 4-diphosphate. 2-C-Methyl-D-erythritol 2,4-cyclodiphosphate + 2 Reduced ferredoxin <=> 1-Hydroxy-2-methyl-2-butenyl 4-diphosphate + H2O + 2 Oxidized ferredoxin (R08689, EC 1.17.7.1). Catalysed by (E)-4-hydroxy-3-methylbut-2-enyl-diphosphate synthase: ispG (CH06BL_33360). Alternatively: 1-Hydroxy-2-methyl-2-butenyl 4-diphosphate + H2O + Oxidized flavodoxin <=> 2-C-Methyl-D-erythritol 2,4-cyclodiphosphate + Reduced flavodoxin (R10859, EC 1.17.7.3). Catalysed by (E)-4-hydroxy-3-methylbut-2-enyl-diphosphate synthase: ispG.
7. 1-Hydroxy-2-methyl-2-butenyl 4-diphosphate => Isopentenyl diphosphate. 1-Hydroxy-2-methyl-2-butenyl 4-diphosphate + 2 Reduced ferredoxin + 2 H+ <=> Isopentenyl diphosphate + 2 Oxidized ferredoxin + H2O (R05884, EC 1.17.7.4). Catalysed by 4-hydroxy-3-methylbut-2-en-1-yl diphosphate reductase: ispH (CH06BL_33790).
8. Isopentenyl diphosphate <=> Dimethylallyl diphosphate. Reaction R01123. No gene is listed for this step.

C10-C20 isoprenoid biosynthesis, bacteria (module M00364, partly present)
1. Dimethylallyl diphosphate + Isopentenyl diphosphate => Geranyl diphosphate. Dimethylallyl diphosphate + Isopentenyl diphosphate <=> Diphosphate + Geranyl diphosphate (R01658, EC 2.5.1.1). Catalysed by farnesyl diphosphate synthase: CH06BL_16220.
2. Geranyl diphosphate + Isopentenyl diphosphate => trans,trans-Farnesyl diphosphate. Geranyl diphosphate + Isopentenyl diphosphate <=> Diphosphate + trans,trans-Farnesyl diphosphate (R02003, EC 2.5.1.10). Catalysed by farnesyl diphosphate synthase: CH06BL_16220.
3. trans,trans-Farnesyl diphosphate + Isopentenyl diphosphate => Geranylgeranyl diphosphate. Reaction R02061. No gene is listed for this step.

Further reactions
* Acetyl-CoA <=> Acetoacetyl-CoA. 2 Acetyl-CoA <=> CoA + Acetoacetyl-CoA (R00238, EC 2.3.1.9). Catalysed by acetyl-CoA C-acetyltransferase: atoB (CH06BL_17810), fadA (CH06BL_19740).
* trans-Anhydromevalonate 5-phosphate => Isopentenyl phosphate. trans-Anhydromevalonate 5-phosphate <=> Isopentenyl phosphate + CO2 (R12895, EC 4.1.1.126). Catalysed by flavin prenyltransferase: ubiX (CH06BL_08330).
* 1-Hydroxy-2-methyl-2-butenyl 4-diphosphate => Dimethylallyl diphosphate. Dimethylallyl diphosphate + 2 Oxidized ferredoxin + H2O <=> 1-Hydroxy-2-methyl-2-butenyl 4-diphosphate + 2 Reduced ferredoxin + 2 H+ (R08210, EC 1.17.7.4). Catalysed by 4-hydroxy-3-methylbut-2-en-1-yl diphosphate reductase: ispH.
* trans,trans-Farnesyl diphosphate => di-trans,poly-cis-Undecaprenyl diphosphate. trans,trans-Farnesyl diphosphate + 8 Isopentenyl diphosphate <=> di-trans,poly-cis-Undecaprenyl diphosphate + 8 Diphosphate (R06447, EC 2.5.1.31). Catalysed by undecaprenyl diphosphate synthase: uppS (CH06BL_16020).
* trans,trans-Farnesyl diphosphate => all-trans-Octaprenyl diphosphate. trans,trans-Farnesyl diphosphate + 5 Isopentenyl diphosphate <=> all-trans-Octaprenyl diphosphate + 5 Diphosphate (R09248, EC 2.5.1.90). Catalysed by octaprenyl-diphosphate synthase: ispB (CH06BL_40590).
* S-Farnesyl protein => Protein C-terminal S-farnesyl-L-cysteine. S-Farnesyl protein + H2O <=> Protein C-terminal S-farnesyl-L-cysteine + Peptide (R09845, EC 3.4.24.84). Catalysed by STE24 endopeptidase: CH06BL_24880.
